L-tryptophan biosynthesis in Cellulomonas denverensis

Class: Amino-acid biosynthesis. Proteins placed by automatic annotation (unreviewed entries).

Sub-pathway: L-tryptophan from chorismate
Step 1 of 5: anthranilate synthase (EC 4.1.3.27). Genes: trpE (HGA03_03880, A0A7X6QY50)
  chorismate + L-glutamine = anthranilate + pyruvate + L-glutamate + H(+) [RHEA:21732]
Step 2 of 5: anthranilate phosphoribosyltransferase (EC 2.4.2.18). Genes: trpD (HGA03_11425, A0A7X6QZM8)
  N-(5-phospho-beta-D-ribosyl)anthranilate + diphosphate = 5-phospho-alpha-D-ribose 1-diphosphate + anthranilate [RHEA:11768]
Step 4 of 5: indole-3-glycerol-phosphate synthase (EC 4.1.1.48). Genes: trpC (HGA03_03910, A0A7X6KTN7)
  1-(2-carboxyphenylamino)-1-deoxy-D-ribulose 5-phosphate + H(+) = (1S,2R)-1-C-(indol-3-yl)glycerol 3-phosphate + CO2 + H2O [RHEA:23476]
Step 5 of 5: tryptophan synthase (EC 4.2.1.20). Genes: trpB (HGA03_03915, A0A7X6KT63), trpA (HGA03_03920, A0A7X6KTH1)
  (1S,2R)-1-C-(indol-3-yl)glycerol 3-phosphate + L-serine = D-glyceraldehyde 3-phosphate + L-tryptophan + H2O [RHEA:10532]
